Cytoskeleton organisation > actin and tubulin folding > post-CCT Tubulin folding pathway > TFC tubulin folding cofactors > cofactor (TFC-C)
Prasinoderma coloniale, MapMan bin assignment (PLAZA 5.0)

Identifier: 20.3.3.1.3
Parent bin: Cytoskeleton organisation > actin and tubulin folding > post-CCT Tubulin folding pathway > TFC tubulin folding cofactors

Genes assigned to this bin (2):
- PRCOL_00003435
- PRCOL_00004923
